L-methionine biosynthesis via de novo pathway in Cognatishimia maritima

Class: Amino-acid biosynthesis. Proteins placed by automatic annotation (unreviewed entries).

Sub-pathway: L-homocysteine from O-succinyl-L-homoserine
Step 1 of 1. Genes: metZ (SAMN04488044_1056, A0A1M5KRT3)
  O-succinyl-L-homoserine + hydrogen sulfide = L-homocysteine + succinate [RHEA:27826]

Sub-pathway: L-homoserine from L-aspartate
Step 1 of 3: aspartate kinase (EC 2.7.2.4). Genes: SAMN04488044_3139 (A0A1M5VEG8)
  L-aspartate + ATP = 4-phospho-L-aspartate + ADP [RHEA:23776]
Step 2 of 3: aspartate-semialdehyde dehydrogenase (EC 1.2.1.11). Genes: asd (SAMN04488044_1542, A0A1M5NHB9)
  L-aspartate 4-semialdehyde + phosphate + NADP(+) = 4-phospho-L-aspartate + NADPH + H(+) [RHEA:24284]

Sub-pathway: O-acetyl-L-homoserine from L-homoserine
Step 1 of 1: homoserine O-acetyltransferase (EC 2.3.1.31). Genes: metAA (SAMN04488044_0221, A0A1M5I7B1)
  L-homoserine + acetyl-CoA = O-acetyl-L-homoserine + CoA [RHEA:13701]

Not placed at a step:
Other members. Genes: SAMN04488044_2854 (A0A1M5UBN7)
